A KEGG organism pathway
Organism: Candidatus Rickettsia kotlanii (Prokaryotes > Bacteria > Alphaproteobacteria > Rickettsia)
The steps and any description are KEGG's general ones. This genome's genes are matched to them by orthology.
Only part of this genome's gene assignments is listed here.

[Reaction sequence 1 (genes listed for only part of it)]
1. Chorismate <=> 4-Hydroxybenzoate. Reaction R01302.
2. 4-Hydroxybenzoate + all-trans-Polyprenyl diphosphate => 4-Hydroxy-3-polyprenylbenzoate. all-trans-Polyprenyl diphosphate + 4-Hydroxybenzoate <=> 4-Hydroxy-3-polyprenylbenzoate + Diphosphate (R05000, EC 2.5.1.39). Catalysed by 4-hydroxybenzoate polyprenyltransferase: ubiA (FLA4_01230).
3. 4-Hydroxy-3-polyprenylbenzoate => 2-Polyprenylphenol. 2-Polyprenylphenol + CO2 <=> 4-Hydroxy-3-polyprenylbenzoate (R04985, EC 4.1.1.98). Catalysed by flavin prenyltransferase: ubiX (FLA4_11480).
4. 2-Polyprenylphenol => 2-Polyprenyl-6-hydroxyphenol. Reaction R08768.
5. 2-Polyprenyl-6-hydroxyphenol => 2-Polyprenyl-6-methoxyphenol. 2-Polyprenyl-6-hydroxyphenol + S-Adenosyl-L-methionine <=> 2-Polyprenyl-6-methoxyphenol + S-Adenosyl-L-homocysteine (R08769, EC 2.1.1.222). Catalysed by 2-polyprenyl-6-hydroxyphenyl methylase / 3-demethylubiquinone-9 3-methyltransferase: ubiG (FLA4_00380).
6. 2-Polyprenyl-6-methoxyphenol => 2-Methoxy-6-all-trans-polyprenyl-1,4-benzoquinol. 2-Polyprenyl-6-methoxyphenol + Oxygen <=> 2-Methoxy-6-all-trans-polyprenyl-1,4-benzoquinol + H2O (R12658, EC 1.14.13.-). Catalysed by 2-octaprenyl-6-methoxyphenol hydroxylase: FLA4_11860.
7. 2-Methoxy-6-all-trans-polyprenyl-1,4-benzoquinol => 5-Methoxy-2-methyl-3-(all-trans-polyprenyl)benzene-1,4-diol. S-Adenosyl-L-methionine + 2-Methoxy-6-all-trans-polyprenyl-1,4-benzoquinol <=> S-Adenosyl-L-homocysteine + 5-Methoxy-2-methyl-3-(all-trans-polyprenyl)benzene-1,4-diol (R09737, EC 2.1.1.201). Catalysed by demethylmenaquinone methyltransferase / 2-methoxy-6-polyprenyl-1,4-benzoquinol methylase: ubiE (FLA4_01090).
8. 5-Methoxy-2-methyl-3-(all-trans-polyprenyl)benzene-1,4-diol => 3-Demethylubiquinol. Reaction R12067.
9. 3-Demethylubiquinol => Ubiquinol. S-Adenosyl-L-methionine + 3-Demethylubiquinol <=> S-Adenosyl-L-homocysteine + Ubiquinol (R12657, EC 2.1.1.64). Catalysed by 2-polyprenyl-6-hydroxyphenyl methylase / 3-demethylubiquinone-9 3-methyltransferase: ubiG.

[Further reactions]
* Demethylmenaquinol => Menaquinol. Demethylmenaquinol + S-Adenosyl-L-methionine <=> Menaquinol + S-Adenosyl-L-homocysteine (R09736, EC 2.1.1.163). Catalysed by demethylmenaquinone methyltransferase / 2-methoxy-6-polyprenyl-1,4-benzoquinol methylase: ubiE.
* 2-Polyprenyl-6-methoxyphenol + Oxygen <=> 2-Polyprenyl-6-methoxy-1,4-benzoquinone + H2O (R08773, EC 1.14.13.-). Catalysed by 2-octaprenyl-6-methoxyphenol hydroxylase: FLA4_11860.
* 2-Polyprenyl-6-methoxy-1,4-benzoquinone + S-Adenosyl-L-methionine <=> 2-Polyprenyl-3-methyl-6-methoxy-1,4-benzoquinone + S-Adenosyl-L-homocysteine (R08774). Catalysed by demethylmenaquinone methyltransferase / 2-methoxy-6-polyprenyl-1,4-benzoquinol methylase: ubiE.

The pathway described above: Ubiquinone and other terpenoid-quinone biosynthesis - Candidatus Rickettsia kotlanii
KEGG pathway rkt00130
Class: Metabolism > Metabolism of cofactors and vitamins
